L-valine biosynthesis in Helicobacter jaachi

Class: Amino-acid biosynthesis. Proteins placed by automatic annotation (unreviewed entries).

Sub-pathway: L-valine from pyruvate
Step 1 of 4: acetolactate synthase (EC 2.2.1.6). Genes: LS71_000985 (A0A4U8TBS1), ilvN (LS71_000990, A0A4V6I2T0)
  2 pyruvate + H(+) = (2S)-2-acetolactate + CO2 [RHEA:25249]
Step 2 of 4: ketol-acid reductoisomerase (NADP(+)) (EC 1.1.1.86); ketol-acid reductoisomerase [NAD(P)(+)] (EC 1.1.1.383). Genes: ilvC (LS71_006475, A0A4U8T9M8)
  (2R)-2,3-dihydroxy-3-methylbutanoate + NADP(+) = (2S)-2-acetolactate + NADPH + H(+) [RHEA:22068]
  (2R,3R)-2,3-dihydroxy-3-methylpentanoate + NADP(+) = (S)-2-ethyl-2-hydroxy-3-oxobutanoate + NADPH + H(+) [RHEA:13493]
Step 3 of 4: dihydroxy-acid dehydratase (EC 4.2.1.9). Genes: ilvD (LS71_001615, A0A4U8TCS8)
  (2R)-2,3-dihydroxy-3-methylbutanoate = 3-methyl-2-oxobutanoate + H2O [RHEA:24809]
  (2R,3R)-2,3-dihydroxy-3-methylpentanoate = (S)-3-methyl-2-oxopentanoate + H2O [RHEA:27694]
Step 4 of 4: branched-chain-amino-acid transaminase (EC 2.6.1.42). Genes: ilvE (LS71_007355, A0A4U8T905)
  L-valine + 2-oxoglutarate = 3-methyl-2-oxobutanoate + L-glutamate [RHEA:24813]
  L-isoleucine + 2-oxoglutarate = (S)-3-methyl-2-oxopentanoate + L-glutamate [RHEA:24801]
  L-leucine + 2-oxoglutarate = 4-methyl-2-oxopentanoate + L-glutamate [RHEA:18321]
